Target: Srpk2
Organism: Rattus norvegicus (translated from human by orthology)
Identifier: A0A0G2JX62

Regulation collected from pathway and interaction resources:
App (Amyloid-beta precursor protein) acts on Srpk2 [HINT, REACH, Sparser; PMID 21832049, 35914814, 28826672]
Rps6kb1 (Ribosomal protein S6 kinase beta-1) activates Srpk2 [PhosphoSite, REACH, RLIMS-P, SIGNOR, Sparser; PMID 29153836, 33808326]
Ywhab (14-3-3 protein beta/alpha) inhibits Srpk2 [HINT, SIGNOR; PMID 19592491, 23602568]
A0A8I6GCP2 activates Srpk2 [PhosphoSite, SIGNOR; PMID 29153836]
Akt1 (RAC-alpha serine/threonine-protein kinase) activates Srpk2 [HPRD, PhosphoSite, SIGNOR, dbPTM, iPTMnet; PMID 19592491]
Map3k1 acts on Srpk2 [Kinexus; PMID 11971971]
Signalling regulators without a cited paper, each acts on Srpk2: A6J4J4 [SPIKE]
A0A0G2JSI8 regulates transcription of Srpk2 [HTRIdb; PMID 20610535]
Creb1 (Cyclic AMP-responsive element-binding protein 1) induces transcription of Srpk2 [TFactS; PMID 14973073]
Foxp3 regulates transcription of Srpk2 [HTRIdb; PMID 20554955]
Binding partners, no direction known: A0A8I5ZSN8 [HINT, InnateDB; PMID 23602568, 33961781, 9472028]; A0A8J8XB26 [HINT, InnateDB, IntAct; PMID 23602568, 32707033, 33961781]; A6IAY9 [HINT, IntAct, Lit-BM-17; PMID 23602568, 34133714, 22365833, 25416956]; Arglu1 [HINT, InnateDB, IntAct, Lit-BM-17; PMID 23602568, 33961781, 22365833]; B2RZ74 [HINT, InnateDB, IntAct, Lit-BM-17; PMID 23602568, 32707033, 33961781, 9472028, 22365833, 26167880]; Clk3 [HINT, IntAct; PMID 23602568, 32707033, 33961781, 34133714, 25416956]; Ddx21 [HINT, IntAct, Lit-BM-17; PMID 23602568, 33961781, 26167880]; Dhx8 [HINT, InnateDB; PMID 23602568, 33961781]; Fxr2 [HINT, IntAct; PMID 32707033, 34133714, 25416956]; Luc7l1 [HINT, InnateDB, IntAct; PMID 23602568, 32707033, 33961781, 34133714]; Luc7l2 [HINT, InnateDB, IntAct; PMID 23602568, 32707033, 33961781, 34133714]; Mmtag2 [HINT, IntAct; PMID 23602568, 32707033, 34133714]; Nsrp1 [HINT, InnateDB; PMID 23602568, 35271311]; Prpf38a [HINT, InnateDB, IntAct, Lit-BM-17; PMID 23602568, 32707033, 33961781, 34133714, 22365833, 25416956, 26167880]; Rbm39 [HINT, InnateDB, IntAct, Lit-BM-17; PMID 23602568, 32707033, 33961781, 35271311, 22365833, 25416956, 26167880]; Rnps1 [HINT, HuRI, IntAct, Lit-BM-17, SPIKE; PMID 17353931, 32707033, 33961781, 22365833, 32296183, 17145710]; Rsrc2 [HINT, InnateDB, IntAct; PMID 23602568, 33961781]; Snip1 [HuRI, IntAct, Lit-BM-17; PMID 22365833, 32296183, 26167880]; Srek1 [HINT, InnateDB, IntAct; PMID 23602568, 32707033, 33961781]; Srpk1 [HINT, IntAct; PMID 21157427, 32707033, 33961781]; Srsf12 [HINT, InnateDB; PMID 23602568, 33961781, 34133714]; Srsf5 [HINT, IntAct; PMID 23602568, 32707033, 33961781, 9472028]; Srsf7 [HINT, InnateDB, IntAct; PMID 23602568, 33961781]; Tra2a [HINT, InnateDB, IntAct; PMID 23602568, 32707033, 33961781]; Tra2b [HINT, HuRI, InnateDB, IntAct; PMID 23602568, 32707033, 32296183]; U2af1 [HINT, IntAct, Lit-BM-17; PMID 23602568, 33961781, 34133714, 22365833, 25416956]; Ythdc1 [HINT, IntAct, Lit-BM-17; PMID 23602568, 32707033, 33961781]; Zrsr2 [HINT, HuRI, InnateDB, IntAct; PMID 23602568, 33961781, 34133714, 25416956, 32296183]